Alanine, aspartate and glutamate metabolism - Sulfurimonas autotrophica
KEGG pathway sua00250
Organism: Sulfurimonas autotrophica (Prokaryotes > Bacteria > Campylobacterota > Sulfurimonas)
Genes are placed on KEGG's reference pathway by orthology. The organism may not use every step.
Class: Metabolism > Amino acid metabolism

[Reactions]
  L-Glutamate <=> Ammonia + 2-Oxoglutarate. L-Glutamate + NADP+ + H2O <=> 2-Oxoglutarate + Ammonia + NADPH + H+ (R00248, EC 1.4.1.13, 1.4.1.4). Catalysed by glutamate dehydrogenase (NADP+): Saut_1531; glutamate synthase (NADPH) large chain: Saut_1049; glutamate synthase (NADPH) small chain: Saut_1050.
  L-Glutamine + 2-Oxoglutarate => L-Glutamate. 2 L-Glutamate + NADP+ <=> L-Glutamine + 2-Oxoglutarate + NADPH + H+ (R00114, EC 1.4.1.13). Catalysed by glutamate synthase (NADPH) large chain: Saut_1049; glutamate synthase (NADPH) small chain: Saut_1050.
  L-Glutamate => L-Glutamine. ATP + L-Glutamate + Ammonia <=> ADP + Orthophosphate + L-Glutamine (R00253, EC 6.3.1.2). Catalysed by glutamine synthetase: Saut_1878.
  L-Glutamine => Ammonia + L-Glutamate. L-Glutamine + H2O <=> L-Glutamate + Ammonia (R00256, EC 3.5.1.2, 6.3.5.5). Catalysed by glutaminase: Saut_0377; carbamoyl-phosphate synthase large subunit: Saut_1480; carbamoyl-phosphate synthase small subunit: Saut_1966; phosphoribosylformylglycinamidine synthase subunit PurQ / glutaminase: Saut_1631.
  L-Glutamine => Carbamoyl phosphate. 2 ATP + L-Glutamine + HCO3- + H2O <=> 2 ADP + Orthophosphate + L-Glutamate + Carbamoyl phosphate (R00575, EC 6.3.5.5). Catalysed by carbamoyl-phosphate synthase large subunit: Saut_1480; carbamoyl-phosphate synthase small subunit: Saut_1966.
  2-Oxoglutaramate => 2-Oxoglutarate. 2-Oxoglutaramate + H2O <=> 2-Oxoglutarate + Ammonia (R00269, EC 3.5.1.3). Catalysed by omega-amidase: Saut_0010, Saut_0787.
  L-Glutamine => D-Glucosamine 6-phosphate. L-Glutamine + D-Fructose 6-phosphate <=> L-Glutamate + D-Glucosamine 6-phosphate (R00768, EC 2.6.1.16). Catalysed by glutamine---fructose-6-phosphate transaminase (isomerizing): Saut_1521.
  L-Glutamine => 5-Phosphoribosylamine. 5-Phosphoribosylamine + Diphosphate + L-Glutamate <=> L-Glutamine + 5-Phospho-alpha-D-ribose 1-diphosphate + H2O (R01072, EC 2.4.2.14). Catalysed by amidophosphoribosyltransferase: Saut_1856.
  2-Oxosuccinamate => Oxaloacetate. 2-Oxosuccinamate + H2O <=> Oxaloacetate + Ammonia (R00348, EC 3.5.1.3). Catalysed by omega-amidase: Saut_0010, Saut_0787.
  L-Aspartate <=> Oxaloacetate. L-Aspartate + 2-Oxoglutarate <=> Oxaloacetate + L-Glutamate (R00355, EC 2.6.1.1). Catalysed by aspartate aminotransferase: Saut_1095.
  L-Aspartate => Oxaloacetate. L-Aspartate + H2O + Oxygen <=> Oxaloacetate + Ammonia + Hydrogen peroxide (R00357, EC 1.4.3.16). Catalysed by L-aspartate oxidase: Saut_1788.
  L-Asparagine => L-Aspartate. L-Asparagine + H2O <=> L-Aspartate + Ammonia (R00485, EC 3.5.1.1). Catalysed by L-asparaginase: Saut_1573.
  L-Aspartate <=> L-Asparagine. ATP + L-Aspartate + L-Glutamine + H2O <=> AMP + Diphosphate + L-Asparagine + L-Glutamate (R00578, EC 6.3.5.4). Catalysed by asparagine synthase (glutamine-hydrolysing): Saut_0117.
  L-Aspartate => N6-(1,2-Dicarboxyethyl)-AMP. GTP + IMP + L-Aspartate <=> GDP + Orthophosphate + N6-(1,2-Dicarboxyethyl)-AMP (R01135, EC 6.3.4.4). Catalysed by adenylosuccinate synthase: Saut_1970.
  N6-(1,2-Dicarboxyethyl)-AMP => Fumarate. N6-(1,2-Dicarboxyethyl)-AMP <=> Fumarate + AMP (R01083, EC 4.3.2.2). Catalysed by adenylosuccinate lyase: Saut_2156.
  L-Aspartate => N-Carbamoyl-L-aspartate. Carbamoyl phosphate + L-Aspartate <=> Orthophosphate + N-Carbamoyl-L-aspartate (R01397, EC 2.1.3.2). Catalysed by aspartate carbamoyltransferase catalytic subunit: Saut_1659.
  L-Aspartate => N-(L-Arginino)succinate. ATP + L-Citrulline + L-Aspartate <=> AMP + Diphosphate + N-(L-Arginino)succinate (R01954, EC 6.3.4.5). Catalysed by argininosuccinate synthase: Saut_0878.
  N-(L-Arginino)succinate => Fumarate. N-(L-Arginino)succinate <=> Fumarate + L-Arginine (R01086, EC 4.3.2.1). Catalysed by argininosuccinate lyase: Saut_0912.
